A KEGG organism pathway
Organism: Geosporobacter ferrireducens (Prokaryotes > Bacteria > Clostridia > Geosporobacter)
Derived from the reference map by orthology, which does not show that the pathway is active here.

Reaction sequence 1
(1) L-Aspartate => 4-Phospho-L-aspartate. ATP + L-Aspartate <=> ADP + 4-Phospho-L-aspartate (R00480, EC 2.7.2.4). Catalysed by aspartate kinase: Gferi_00665, Gferi_14790, Gferi_16660, Gferi_25665.
(2) 4-Phospho-L-aspartate => L-Aspartate 4-semialdehyde. L-Aspartate 4-semialdehyde + Orthophosphate + NADP+ <=> 4-Phospho-L-aspartate + NADPH + H+ (R02291, EC 1.2.1.11). Catalysed by aspartate-semialdehyde dehydrogenase: Gferi_04230, Gferi_25670.
(3) L-Aspartate 4-semialdehyde <=> L-Homoserine. L-Homoserine + NAD+ <=> L-Aspartate 4-semialdehyde + NADH + H+ (R01773, EC 1.1.1.3). Catalysed by homoserine dehydrogenase: Gferi_02615, Gferi_22895. Alternatively: L-Homoserine + NADP+ <=> L-Aspartate 4-semialdehyde + NADPH + H+ (R01775, EC 1.1.1.3). Catalysed by homoserine dehydrogenase: Gferi_02615, Gferi_22895.
(4) L-Homoserine => O-Phospho-L-homoserine. ATP + L-Homoserine <=> ADP + O-Phospho-L-homoserine (R01771, EC 2.7.1.39). Catalysed by homoserine kinase: Gferi_17130.
(5) O-Phospho-L-homoserine => L-Threonine. O-Phospho-L-homoserine + H2O <=> L-Threonine + Orthophosphate (R01466, EC 4.2.3.1). Catalysed by threonine synthase: Gferi_07490, Gferi_14850, Gferi_17125.

Reaction sequence 2 (genes listed for only part of it)
(1) 3-Phospho-D-glycerate <=> 3-Phosphonooxypyruvate. 3-Phospho-D-glycerate + NAD+ <=> 3-Phosphonooxypyruvate + NADH + H+ (R01513, EC 1.1.1.95). Catalysed by D-3-phosphoglycerate dehydrogenase / 2-oxoglutarate reductase: Gferi_08320, Gferi_12790, Gferi_22585.
(2) 3-Phosphonooxypyruvate <=> O-Phospho-L-serine. Reaction R04173. No gene is listed for this step.
(3) O-Phospho-L-serine => L-Serine. O-Phospho-L-serine + H2O <=> L-Serine + Orthophosphate (R00582, EC 3.1.3.3). Catalysed by phosphoserine phosphatase: Gferi_17700; phosphoserine phosphatase: Gferi_00045, Gferi_27320.

Further reactions
  Glycine <=> L-Serine. 5,10-Methylenetetrahydrofolate + Glycine + H2O <=> Tetrahydrofolate + L-Serine (R00945, EC 2.1.2.1). Catalysed by glycine hydroxymethyltransferase: Gferi_09965, Gferi_26720.
  L-Serine => Pyruvate. L-Serine <=> Pyruvate + Ammonia (R00220, EC 4.3.1.17, 4.3.1.19). Catalysed by L-serine dehydratase: Gferi_03370, Gferi_26415, Gferi_26420; threonine dehydratase: eutB (Gferi_03420), Gferi_15000.
  Ectoine => N(alpha)-Acetyl-L-2,4-diaminobutyrate. Ectoine + H2O <=> N(alpha)-Acetyl-L-2,4-diaminobutyrate (R09800, EC 3.5.4.44). Catalysed by ectoine hydrolase: Gferi_03360, Gferi_03415.
  Dihydrolipoylprotein => Lipoylprotein. Dihydrolipoylprotein + NAD+ <=> Lipoylprotein + NADH + H+ (R03815, EC 1.8.1.4). Catalysed by dihydrolipoyl dehydrogenase: Gferi_06340, Gferi_09290, Gferi_16645, Gferi_17225, Gferi_24900.
  5-Hydroxyectoine <=> (2S,3S)-2-Acetamido-3-hydroxy-4-aminobutyrate. 5-Hydroxyectoine + H2O <=> (2S,3S)-2-Acetamido-3-hydroxy-4-aminobutyrate (R13638, EC 3.5.4.44). Catalysed by ectoine hydrolase: Gferi_03360, Gferi_03415.
  L-Threonine <=> Glycine. L-Threonine <=> Glycine + Acetaldehyde (R00751, EC 4.1.2.48). Catalysed by threonine aldolase: Gferi_06550, Gferi_18870.
  Betaine => N,N-Dimethylglycine. Betaine + Co(I) corrinoid protein <=> N,N-Dimethylglycine + Methyl-Co(III) corrinoid protein (R12787, EC 2.1.1.376). Catalysed by glycine betaine---corrinoid protein Co-methyltransferase: Gferi_19940.
  Glycine <=> L-2-Amino-3-oxobutanoic acid. Acetyl-CoA + Glycine <=> CoA + L-2-Amino-3-oxobutanoic acid (R00371, EC 2.3.1.29). Catalysed by glycine C-acetyltransferase: Gferi_24135.
  Glycine <=> L-Allothreonine. L-Allothreonine <=> Glycine + Acetaldehyde (R06171, EC 4.1.2.48). Catalysed by threonine aldolase: Gferi_06550, Gferi_18870.
  L-Threonine => 2-Oxobutanoate. L-Threonine <=> 2-Oxobutanoate + Ammonia (R00996, EC 4.3.1.19). Catalysed by threonine dehydratase: eutB, Gferi_15000.
  L-Serine <=> D-Serine (R00589, EC 5.1.1.10). Catalysed by amino-acid racemase: Gferi_17000.
  D-Serine <=> Pyruvate. D-Serine <=> Pyruvate + Ammonia (R00221, EC 4.3.1.18). Catalysed by D-serine dehydratase: Gferi_23040.
  L-Serine => Phosphatidylserine. CDP-diacylglycerol + L-Serine <=> CMP + Phosphatidylserine (R01800, EC 2.7.8.8). Catalysed by CDP-diacylglycerol---serine O-phosphatidyltransferase: Gferi_24020.
  L-Serine => L-Tryptophan. L-Serine + Indoleglycerol phosphate <=> L-Tryptophan + D-Glyceraldehyde 3-phosphate + H2O (R02722, EC 4.2.1.20). Catalysed by tryptophan synthase alpha chain: Gferi_06555; tryptophan synthase beta chain: Gferi_06560.
  D-Glycerate <=> Hydroxypyruvate. D-Glycerate + NAD+ <=> Hydroxypyruvate + NADH + H+ (R01388, EC 1.1.1.29). Catalysed by glycerate dehydrogenase: Gferi_18365.
  2-Phospho-D-glycerate <=> 3-Phospho-D-glycerate (R01518, EC 5.4.2.12). Catalysed by 2,3-bisphosphoglycerate-independent phosphoglycerate mutase: Gferi_20250; 2,3-bisphosphoglycerate-independent phosphoglycerate mutase: Gferi_18710.

Other genes on the map
  Gferi_06310: glycine cleavage system protein H [K02437]

Compounds on the reference map, across all species
CO2; Ammonia; Pyruvate; Glycine; Glyoxylate; L-Aspartate; L-Serine; L-Tryptophan; L-Cysteine; Tetrahydrofolate; 2-Oxobutanoate; Choline; 5,10-Methylenetetrahydrofolate; Hydroxypyruvate; L-Threonine; 3-Phospho-D-glycerate; Sarcosine; D-Glycerate; L-Homoserine; Creatine; 5-Aminolevulinate; L-Aspartate 4-semialdehyde; Methylglyoxal; Betaine aldehyde; Guanidinoacetate; 2-Phospho-D-glycerate; Betaine; D-Serine; 1,3-Diaminopropane; O-Phospho-L-serine; N,N-Dimethylglycine; O-Phospho-L-homoserine; [Protein]-S8-aminomethyldihydrolipoyllysine; Aminoacetone; Lipoylprotein; L-Cystathionine; Phosphatidylserine; Dihydrolipoylprotein; 4-Phospho-L-aspartate; (R)-1-Aminopropan-2-ol; 3-Phosphonooxypyruvate; L-2,4-Diaminobutanoate; L-2-Amino-3-oxobutanoic acid; L-Allothreonine; Ectoine; N(gamma)-Acetyldiaminobutyrate; 5-Hydroxyectoine; N(alpha)-Acetyl-L-2,4-diaminobutyrate

This pathway is Glycine, serine and threonine metabolism - Geosporobacter ferrireducens.
KEGG pathway gfe00260
Class: Metabolism > Amino acid metabolism

Serine is derived from 3-phospho-D-glycerate, an intermediate of glycolysis, and glycine is derived from serine. Threonine is an essential amino acid, which animals cannot synthesize. In bacteria and plants, threonine is derived from aspartate.

Modules complete in this genome
  Threonine biosynthesis, aspartate => homoserine => threonine (M00018)

Related pathways
  Glycolysis / Gluconeogenesis; Citrate cycle (TCA cycle); Purine metabolism; Alanine, aspartate and glutamate metabolism; Cysteine and methionine metabolism; Valine, leucine and isoleucine biosynthesis; Lysine biosynthesis; Arginine and proline metabolism; Cyanoamino acid metabolism; D-Amino acid metabolism; Glycerophospholipid metabolism; Pyruvate metabolism; Glyoxylate and dicarboxylate metabolism; Propanoate metabolism; Methane metabolism; Porphyrin metabolism; Sulfur metabolism
